Coenzyme A biosynthesis in Actinocatenispora sera

Class: Cofactor biosynthesis. Proteins placed by automatic annotation (unreviewed entries).

Sub-pathway: CoA from (R)-pantothenate
Step 1 of 5: pantothenate kinase (EC 2.7.1.33). Genes: coaA (Asera_07770, A0A810KWE6), coaX (Asera_18660, A0A810L0J7)
  (R)-pantothenate + ATP = (R)-4'-phosphopantothenate + ADP + H(+) [RHEA:16373]
Step 3 of 5: phosphopantothenoylcysteine decarboxylase (EC 4.1.1.36); phosphopantothenate--cysteine ligase (CTP) (EC 6.3.2.5). Genes: coaBC (Asera_46690, A0A810L897)
  N-[(R)-4-phosphopantothenoyl]-L-cysteine + H(+) = (R)-4'-phosphopantetheine + CO2 [RHEA:16793]
  (R)-4'-phosphopantothenate + L-cysteine + CTP = N-[(R)-4-phosphopantothenoyl]-L-cysteine + CMP + diphosphate + H(+) [RHEA:19397]
Step 4 of 5: pantetheine-phosphate adenylyltransferase (EC 2.7.7.3). Genes: coaD (Asera_52460, A0A810LAT6)
  (R)-4'-phosphopantetheine + ATP + H(+) = 3'-dephospho-CoA + diphosphate [RHEA:19801]
Step 5 of 5: dephospho-CoA kinase (EC 2.7.1.24). Genes: coaE (Asera_49250, A0A810L6F1)
  3'-dephospho-CoA + ATP = ADP + CoA + H(+) [RHEA:18245]
